Organism: Tilletiaria anomala UBC 951. Proteins placed by automatic annotation (unreviewed entries).

Other members. Genes: K437DRAFT_226436 (A0A066VTV0)

Pathway: L-lysine degradation via saccharopine pathway (amino-acid degradation) in Tilletiaria anomala UBC 951.
